A KEGG organism pathway
Organism: Cololabis saira (Pacific saury) (Eukaryotes > Animals > Fishes > other Teleostei)
Genes are placed on KEGG's reference pathway by orthology. The organism may not use every step.

Interactions and regulation (reference wiring, genes placed by orthology)
  irak4 binds myd88 and irak1.
  irak1 activates nfkbiab/133418715 [NFKBIA] by phosphorylation.
  nfkbiab/133418715 [NFKBIA] binds rel.
  fbxw11a activates nfkbiab/133418715 [NFKBIA] by ubiquitination.
  duox activates Hydrogen peroxide.
  mapk11 group (mapk11, mapk12a, mapk14a, mapk13, 133424599 [P38], 133448813 [P38], zgc:171775) activates atf2 by phosphorylation.
  ube2v2/133448968 [UBE2V]/133456740 [UBE2V] binds ube2nb/ube2na.
  birc2 binds ube2nb/ube2na.
  birc2 binds casp10 group (casp10, 133453127 [CASP8], 133453128 [CASP8], 133453129 [CASP8]) (ubiquitination).
  casp10 group binds fadd.
  map3k7 activates map2k7 by phosphorylation.
  map3k7 binds tab2.
  map2k7 activates mapk8b group (mapk8b, mapk9, mapk10, mapk8a) by phosphorylation.
  ikbkb activates nfkb1 by phosphorylation.
  faf1 inhibits nfkb1.

Genes
  pglyrp6 (133422354): peptidoglycan recognition protein [K01446]
  pglyrp5 (133442296): peptidoglycan recognition protein [K01446]
  133450763: peptidoglycan recognition protein [K01446]
  fadd (133419352): protein FADD [K02373]
  nfkb1 (133446759): nuclear factor NF-kappa-B p105 subunit [K02580]
  fbxw11a (133446981): F-box and WD-40 domain protein 1/11 [K03362]
  casp10 (133445581): caspase-8 [K04398; EC 3.4.22.61]
  133453127: caspase-8-like [K04398; EC 3.4.22.61]
  133453128: caspase-8-like [K04398; EC 3.4.22.61]
  133453129: caspase-8-like [K04398; EC 3.4.22.61]
  tab2 (133418574): TGF-beta-activated kinase 1 and MAP3K7-binding protein 2 isoform X1 [K04404]
  map3k7 (133418642): mitogen-activated protein kinase kinase kinase 7 isoform X1 [K04427; EC 2.7.11.25]
  map3k4 (133463327): mitogen-activated protein kinase kinase kinase 4 [K04428; EC 2.7.11.25]
  map2k7 (133450521): dual specificity mitogen-activated protein kinase kinase 7 isoform X1 [K04431; EC 2.7.12.2]
  mapk8b (133419376): mitogen-activated protein kinase 8 isoform X1 [K04440; EC 2.7.11.24]
  mapk9 (133446927): mitogen-activated protein kinase 9 [K04440; EC 2.7.11.24]
  mapk10 (133454946): mitogen-activated protein kinase 10 isoform X1 [K04440; EC 2.7.11.24]
  mapk8a (133463188): mitogen-activated protein kinase 8 isoform X1 [K04440; EC 2.7.11.24]
  mapk11 (133424507): mitogen-activated protein kinase 11 [K04441; EC 2.7.11.24]
  133424599: mitogen-activated protein kinase 12-like [K04441; EC 2.7.11.24]
  mapk12a (133443998): mitogen-activated protein kinase 12 [K04441; EC 2.7.11.24]
  133448813: mitogen-activated protein kinase 14A-like isoform X1 [K04441; EC 2.7.11.24]
  mapk14a (133457237): mitogen-activated protein kinase 14A isoform X1 [K04441; EC 2.7.11.24]
  mapk13 (133457392): mitogen-activated protein kinase 13 isoform X1 [K04441; EC 2.7.11.24]
  zgc:171775 (133457477): STKc_p38 domain-containing protein [K04441; EC 2.7.11.24]
  133451783: transcription factor AP-1 [K04448]
  133452308: transcription factor AP-1 [K04448]
  133453062: transcription factor AP-1 [K04448]
  jun (133458200): transcription factor AP-1 [K04448]
  atf2 (133445927): cyclic AMP-dependent transcription factor ATF-2 [K04450]
  myd88 (133423093): myeloid differentiation primary response protein MyD88 [K04729]
  irak1 (133456971): interleukin-1 receptor-associated kinase 1 [K04730; EC 2.7.11.1]
  irak4 (133443810): interleukin-1 receptor-associated kinase 4 [K04733; EC 2.7.11.1]
  133418715: NF-kappa-B inhibitor alpha-like [K04734]
  nfkbiab (133462483): nuclear factor of kappa light polypeptide gene enhancer in B-cells inhibitor, alpha b [K04734]
  ikbkb (133450689): inhibitor of nuclear factor kappa-B kinase subunit beta [K07209; EC 2.7.11.10]
  rel (133463366): c-Rel proto-oncogene protein [K09254]
  133420537: ankyrin-2 [K09255]
  ank2a (133423091): ankyrin-2 [K09255]
  ube2nb (133424610): ubiquitin-conjugating enzyme E2Nb [K10580; EC 2.3.2.23]
  ube2na (133444378): ubiquitin-conjugating enzyme E2Na [K10580; EC 2.3.2.23]
  133448968: ubiquitin-conjugating enzyme E2 variant 1-like isoform X1 [K10704]
  ube2v2 (133451970): ubiquitin-conjugating enzyme E2 variant 2 [K10704]
  133456740: ubiquitin-conjugating enzyme E2 variant 1-like [K10704]
  duox (133444724): dual oxidase [K13411; EC 1.6.3.1, 1.11.1.-]
  birc2 (133459634): baculoviral IAP repeat-containing protein 2 isoform X1 [K16060]
  faf1 (133458398): FAS-associated factor 1 [K20703]

The pathway described above: Toll and Imd signaling pathway - Cololabis saira (Pacific saury)
KEGG pathway csai04624
Class: Organismal Systems > Immune system

Insects, such as Drosophila, have evolved complex mechanisms to combat microbial infection. TOLL and IMD pathways are responsible for the immune response that functions through the production of antimicrobial peptides (AMPs). The TOLL pathway mainly detects fungi, Gram-positive bacteria and virulence factors (proteases et al.). Activation of the TOLL pathway results in degradation of Cactus and localization of Dorsal and Dif to the nucleus. On the other hand, the IMD pathway responses to Gram-negative bacteria and leads to the activation of Relish. Dorsal, Dif and Relish induce the transcriptional up-regulation of AMPs in the nucleus.
